# Enzyme classification > EC_1 oxidoreductases > EC_1.14 oxidoreductase acting on paired donor with incorporation or reduction of molecular oxygen

Organism: Selaginella moellendorffii
Source: MapMan bin assignment (PLAZA 5.0)

Genes assigned to this bin (289):
SMO202G0074, SMO351G0627, SMO234G0046, SMO011G0043, SMO358G0547, SMO356G0167, SMO194G0011, SMO235G0050, SMO367G0509, SMO239G0168, SMO117G0030, SMO364G0115, SMO196G0060, SMO174G0192, SMO367G0135, SMO201G0053, SMO364G0468, SMO230G0019, SMO172G0058, SMO147G0422, SMO364G0227, SMO118G0332, SMO230G0014, SMO367G1115, SMO115G0352,
SMO169G0162, SMO343G0052, SMO351G0101, SMO118G0532, SMO329G0039, SMO117G0157, SMO347G0316, SMO367G1287, SMO143G0291, SMO246G0026, SMO116G0253, SMO196G0109, SMO351G0591, SMO361G0523, SMO361G0127, SMO358G0660, SMO351G0099, SMO364G0424, SMO358G0169, SMO353G0283, SMO351G0183, SMO367G1198, SMO001G0024, SMO143G0213, SMO364G0697,
SMO347G0102, SMO364G0865, SMO367G0036, SMO119G0348, SMO353G0302, SMO117G0133, SMO116G0470, SMO239G0094, SMO119G0370, SMO340G0164, SMO134G0175, SMO232G0009, SMO172G0155, SMO340G0269, SMO326G0001, SMO362G0003, SMO367G0142, SMO265G0013, SMO192G0015, SMO112G0027, SMO141G0015, SMO134G0276, SMO343G0094, SMO134G0114, SMO343G0122,
SMO329G0057, SMO114G0112, SMO263G0006, SMO361G0387, SMO146G0234, SMO238G0033, SMO361G0820, SMO361G0670, SMO329G0004, SMO361G0510, SMO115G0145, SMO356G0747, SMO361G0503, SMO296G0018, SMO196G0046, SMO304G0016, SMO364G0956, SMO203G0131, SMO331G0057, SMO331G0034, SMO275G0015, SMO230G0044, SMO265G0007, SMO364G0286, SMO329G0087,
SMO239G0042, SMO358G0109, SMO358G0365, SMO114G0060, SMO331G0042, SMO200G0183, SMO364G0090, SMO169G0274, SMO201G0033, SMO116G0395, SMO118G0497, SMO118G0554, SMO200G0251, SMO343G0119, SMO230G0103, SMO347G0640, SMO116G0218, SMO351G0532, SMO114G0005, SMO331G0077, SMO234G0063, SMO196G0142, SMO353G0020, SMO196G0143, SMO013G0016,
SMO271G0116, SMO201G0207, SMO200G0127, SMO235G0034, SMO361G0754, SMO117G0158, SMO177G0019, SMO117G0272, SMO235G0018, SMO235G0004, SMO118G0507, SMO351G0360, SMO192G0026, SMO239G0175, SMO235G0001, SMO314G0001, SMO202G0079, SMO235G0052, SMO115G0080, SMO235G0023, SMO199G0109, SMO364G0235, SMO118G0353, SMO302G0021, SMO361G0770,
SMO263G0002, SMO364G0471, SMO353G0016, SMO367G1097, SMO117G0337, SMO367G0278, SMO347G0011, SMO141G0110, SMO203G0133, SMO358G0352, SMO347G0568, SMO169G0067, SMO230G0028, SMO196G0081, SMO166G0003, SMO118G0540, SMO234G0077, SMO347G0139, SMO347G0617, SMO302G0040, SMO364G0679, SMO351G0140, SMO119G0308, SMO119G0514, SMO128G0013,
SMO232G0012, SMO119G0310, SMO266G0092, SMO352G0095, SMO117G0365, SMO364G0350, SMO364G0130, SMO348G0039, SMO367G1029, SMO013G0015, SMO230G0087, SMO364G0014, SMO147G0312, SMO337G0112, SMO171G0029, SMO114G0081, SMO367G0173, SMO367G0298, SMO301G0032, SMO112G0060, SMO367G1293, SMO337G0072, SMO198G0009, SMO301G0058, SMO347G0618,
SMO232G0075, SMO167G0078, SMO143G0132, SMO118G0343, SMO235G0065, SMO197G0022, SMO116G0233, SMO114G0105, SMO351G0135, SMO337G0111, SMO202G0082, SMO340G0137, SMO200G0154, SMO114G0041, SMO358G0558, SMO356G0240, SMO347G0463, SMO356G0096, SMO143G0199, SMO163G0064, SMO195G0015, SMO239G0093, SMO234G0089, SMO351G0112, SMO229G0030,
SMO327G0041, SMO347G0400, SMO336G0003, SMO358G0302, SMO336G0017, SMO358G0341, SMO201G0010, SMO337G0066, SMO347G0276, SMO114G0070, SMO340G0103, SMO172G0177, SMO232G0135, SMO201G0009, SMO367G0674, SMO265G0039, SMO201G0092, SMO115G0107, SMO361G0340, SMO347G0467, SMO331G0010, SMO347G0246, SMO117G0264, SMO203G0001, SMO143G0127,
SMO196G0082, SMO263G0010, SMO268G0051, SMO115G0348, SMO230G0045, SMO117G0295, SMO201G0165, SMO239G0106, SMO265G0005, SMO169G0255, SMO196G0124, SMO202G0061, SMO118G0219, SMO236G0077, SMO181G0031, SMO200G0073, SMO331G0046, SMO169G0189, SMO228G0120, SMO356G0653, SMO134G0220, SMO198G0106, SMO356G0261, SMO119G0143, SMO202G0066,
SMO020G0001, SMO116G0002, SMO340G0321, SMO361G0257, SMO114G0071, SMO202G0007, SMO143G0195, SMO231G0037, SMO119G0440, SMO118G0240, SMO358G0720, SMO116G0411, SMO239G0148, SMO143G0193

Identifier: 50.1.13
Parent bin: Enzyme classification > EC_1 oxidoreductases
